Biosynthesis of enediyne antibiotics - Microbacterium rhizosphaerae
KEGG pathway mrg01059
Organism: Microbacterium rhizosphaerae (Prokaryotes > Bacteria > Actinomycetota > Microbacterium)
Projected from a reference pathway through KEGG orthologs, so not all of it need apply to this organism.
Class: Metabolism > Metabolism of terpenoids and polyketides

Genes:
* SM116_08280: epoxide hydrolase [K21159]
